Nitrotoluene degradation - Francisella hispaniensis 3523
KEGG pathway fcn00633
Organism: Francisella hispaniensis 3523 (Prokaryotes > Bacteria > other Gammaproteobacteria > Francisella)
The steps and any description are KEGG's general ones. This genome's genes are matched to them by orthology.
Class: Metabolism > Xenobiotics biodegradation and metabolism

Reactions
- Trinitrotoluene => 4-Hydroxylamino-2,6-dinitrotoluene. Trinitrotoluene + 2 NADPH + 2 H+ <=> 4-Hydroxylamino-2,6-dinitrotoluene + 2 NADP+ + H2O (R08014, EC 1.-.-.-). Catalysed by nitroreductase / dihydropteridine reductase: FN3523_0206.
- Trinitrotoluene => 4-Hydroxylamino-2,6-dinitrotoluene. Trinitrotoluene + 2 NADH + 2 H+ <=> 4-Hydroxylamino-2,6-dinitrotoluene + 2 NAD+ + H2O (R08017, EC 1.-.-.-). Catalysed by nitroreductase / dihydropteridine reductase: FN3523_0206.
- Trinitrotoluene => 2-Hydroxylamino-4,6-dinitrotoluene. Trinitrotoluene + 2 NADH + 2 H+ <=> 2-Hydroxylamino-4,6-dinitrotoluene + 2 NAD+ + H2O (R08042, EC 1.-.-.-). Catalysed by nitroreductase / dihydropteridine reductase: FN3523_0206.
